Organism: Actinopolyspora saharensis. Proteins placed by automatic annotation (unreviewed entries).

Sub-pathway: protein N(6)-(lipoyl)lysine from octanoyl-[acyl-carrier-protein]
Step 1 of 2: lipoyl(octanoyl) transferase (EC 2.3.1.181). Genes: lipB (SAMN04489718_0014, A0A1H0XUC1)
  octanoyl-[ACP] + L-lysyl-[protein] = N(6)-octanoyl-L-lysyl-[protein] + holo-[ACP] + H(+) [RHEA:17665]
Step 2 of 2: lipoyl synthase (EC 2.8.1.8). Genes: lipA (SAMN04489718_0011, A0A1H0XU30)
  [[Fe-S] cluster scaffold protein carrying a second [4Fe-4S](2+) cluster] + N(6)-octanoyl-L-lysyl-[protein] + 2 oxidized [2Fe-2S]-[ferredoxin] + 2 S-adenosyl-L-methionine + 4 H(+) = [[Fe-S] cluster scaffold protein] + N(6)-[(R)-dihydrolipoyl]-L-lysyl-[protein] + 4 Fe(3+) + 2 hydrogen sulfide + 2 5'-deoxyadenosine + 2 L-methionine + 2 reduced [2Fe-2S]-[ferredoxin] [RHEA:16585]

Pathway: protein lipoylation via endogenous pathway (protein modification) in Actinopolyspora saharensis.
